Organism: Sedimenticola thiotaurini. Proteins placed by automatic annotation (unreviewed entries).

Member: preQ1 synthase (EC 1.7.1.13). Genes: queF (AAY24_03385, A0A0F7JXM8)
  7-aminomethyl-7-carbaguanine + 2 NADP(+) = 7-cyano-7-carbaguanine + 2 NADPH + 3 H(+) [RHEA:13409]
Member: tRNA-guanosine(34) preQ1 transglycosylase (EC 2.4.2.29). Genes: tgt (AAY24_08690, A0A0F7JV20)
  7-aminomethyl-7-carbaguanine + guanosine(34) in tRNA = 7-aminomethyl-7-carbaguanosine(34) in tRNA + guanine [RHEA:24104]
Member: S-adenosylmethionine:tRNA ribosyltransferase-isomerase (EC 2.4.99.17). Genes: queA (AAY24_08695, A0A0F7JXK5)
  7-aminomethyl-7-carbaguanosine(34) in tRNA + S-adenosyl-L-methionine = epoxyqueuosine(34) in tRNA + adenine + L-methionine + 2 H(+) [RHEA:32155]
Member: epoxyqueuosine reductase (EC 1.17.99.6). Genes: queG (AAY24_05245, A0A0F7JYB7)
  epoxyqueuosine(34) in tRNA + AH2 = queuosine(34) in tRNA + A + H2O [RHEA:32159]

Pathway: tRNA-queuosine biosynthesis (trna modification) in Sedimenticola thiotaurini.
